Pathway: Novobiocin biosynthesis - Paenibacillus ihbetae
KEGG pathway pib00401
Organism: Paenibacillus ihbetae (Prokaryotes > Bacteria > Bacilli > Paenibacillus)
The steps and any description are KEGG's general ones. This genome's genes are matched to them by orthology.
Class: Metabolism > Biosynthesis of other secondary metabolites

[Reactions]
L-Tyrosine <=> 3-(4-Hydroxyphenyl)pyruvate. L-Tyrosine + 2-Oxoglutarate <=> 3-(4-Hydroxyphenyl)pyruvate + L-Glutamate (R00734, EC 2.6.1.9). Catalysed by histidinol-phosphate aminotransferase: BBD41_04020.
Prephenate => 3-(4-Hydroxyphenyl)pyruvate. Prephenate + NAD+ <=> 3-(4-Hydroxyphenyl)pyruvate + CO2 + NADH + H+ (R01728, EC 1.3.1.12). Catalysed by prephenate dehydrogenase: BBD41_04015.

[Compounds on the reference map, across all species]
L-Tyrosine; L-Proline; Prephenate; 3-(4-Hydroxyphenyl)pyruvate; Coumermycin A1; Novobiocin; Clorobiocin; 3-Dimethylallyl-4-hydroxyphenylpyruvate; 3-Dimethylallyl-4-hydroxymandelic acid; 3-Dimethylallyl-4-hydroxybenzoate; 3-Dimethylallyl-4-hydroxybenzaldehyde; 3-Dimethylallyl-beta-hydroxy-L-tyrosyl-[pcp]; L-Tyrosyl-[pcp]; beta-Hydroxy-L-tyrosyl-[pcp]; beta-Keto-L-tyrosyl-[pcp]; 2-Hydroxy-beta-keto-L-tyrosyl-[pcp]; 3-Amino-4,7-dihydroxycoumarin; 3-Amino-4,7-dihydroxy-8-chlorocoumarin; L-Prolyl-[pcp]; Chlorobiocic acid; Novclobiocin 105; Novclobiocin 104; Novobiocic acid; Demethyldecarbamoylnovobiocin; Decarbamoylnovobiocin; 3-Methylpyrrole-2,4-dicarboxylic acid; Coumermic acid; Coumermycin D; dTDP-5-dimethyl-L-lyxose; Pyrrole-2-carbonyl-[pcp]; 8-Demethylnovobiocic acid; 5-[[(4,7-Dihydroxy-2-oxo-2H-1-benzopyran-3-yl)amino]carbonyl]-4-methyl-1H-pyrrole-3-carboxylate

[Drugs]
Coumermycin (USAN)

[Related pathways]
Arginine and proline metabolism; Phenylalanine, tyrosine and tryptophan biosynthesis; Polyketide sugar unit biosynthesis
